NAD Metabolism in Paenibacillus borealis DSM 13188
Subsystem of EMBL GEMs Paenibacillus borealis DSM 13188, a genome-scale metabolic model of Paenibacillus borealis DSM 13188. It holds 5 reactions and 3 genes.
The model file names no subsystems; reactions are grouped by the subsystem or pathway that their identifiers have in BiGG, VMH, KEGG or MetaCyc, so a group may be only a fragment of its pathway.

1. Nicotinate-mononucleotide adenylyltransferase, EC 6.3.5.1
   ATP + Deamino-NAD+ + L-Glutamine + H2O → AMP + L-Glutamate + H+ + NAD+ + Diphosphate  (cytosol)
   Genes: WP_042216127.1

2. Nicotinamide ribonucleotide phosphohydrolase, EC 3.1.3.5
   H2O + NMN → Phosphate + N Ribosylnicotinamide C11H15N2O5  (cytosol)
   Genes: WP_042211662.1

3. Purine nucleoside phosphorylase, EC 2.4.2.1
   Phosphate + N Ribosylnicotinamide C11H15N2O5 ⇌ H+ + Nicotinamide + Alpha-D-Ribose 1-phosphate  (cytosol)
   Genes: WP_042215719.1

4. Nicotinate D-ribonucleotide synthase (ATP), EC 2.7.1.173
   ATP + Nicotinate D-ribonucleoside → ADP + H+ + Nicotinate D-ribonucleotide  (cytosol)
   Genes: WP_042211662.1

5. 5'-nucleotidase, EC 3.1.3.5
   H2O + Nicotinate D-ribonucleotide → Phosphate + Nicotinate D-ribonucleoside  (cytosol)

Genes: WP_042216127.1, WP_042211662.1, WP_042215719.1